Pathway: ABC transporters - Nocardioides marmotae
KEGG pathway nmar02010
Organism: Nocardioides marmotae (Prokaryotes > Bacteria > Actinomycetota > Nocardioides)
The steps and any description are KEGG's general ones. This genome's genes are matched to them by orthology.
Class: Environmental Information Processing > Membrane transport

The ATP-binding cassette (ABC) transporters form one of the largest known protein families, and are widespread in bacteria, archaea, and eukaryotes. They couple ATP hydrolysis to active transport of a wide variety of substrates such as ions, sugars, lipids, sterols, peptides, proteins, and drugs. The structure of a prokaryotic ABC transporter usually consists of three components; typically two integral membrane proteins each having six transmembrane segments, two peripheral proteins that bind and hydrolyze ATP, and a periplasmic (or lipoprotein) substrate-binding protein. Many of the genes for the three components form operons as in fact observed in many bacterial and archaeal genomes. On the other hand, in a typical eukaryotic ABC transporter, the membrane spanning protein and the ATP-binding protein are fused, forming a multi-domain protein with the membrane-spanning domain (MSD) and the nucleotide-binding domain (NBD).

## Interactions and regulation (reference wiring, genes placed by orthology)
  Key: -> activation, -| inhibition, => induced expression, =| repressed expression, --- binding, -+- dissociation, ..> indirect effect, -/- lost interaction, ... state change.
  Sulfate/Thiosulfate is linked to the complex of HPC71_02265 [cysA] + HPC71_02260 [cysW] + cysT (relation type not given)
  Orthophosphate is linked to the complex of HPC71_05715 [pstB] + pstA + pstC + HPC71_05700 [pstS] (relation type not given)
  Orthophosphoric monoester is linked to the complex of HPC71_16685 [phnC] + HPC71_16680 [phnE] + HPC71_16690 [phnD] (relation type not given)
  Lipopolysaccharide is linked to the complex of HPC71_16215 [wzt] + HPC71_16220 [wzm] (relation type not given)
  Alkanesulfonate is linked to the complex of HPC71_11900 [ssuB] + HPC71_11895 [ssuC] + HPC71_01565 [ssuA]/HPC71_11905 [ssuA] (relation type not given)
  4-Amino-5-hydroxymethyl-2-methylpyrimidine/N-Formyl-4-amino-5-aminomethyl-2-methylpyrimidine is linked to HPC71_03375 [thiY] (relation type not given)
  Lipo-oligosaccharide is linked to the complex of HPC71_12905 [nodI] + HPC71_12895 [nodJ]/HPC71_12900 [nodJ] (relation type not given)
  Hemine is linked to the complex of HPC71_02645 [hrtA] + HPC71_02640 [hrtB] (relation type not given)
  Spermidine/Putrescine is linked to the complex of HPC71_07275 [potA] + HPC71_07280 [potB] + HPC71_07285 [potC] + HPC71_07270 [potD] (relation type not given)
  Thiamine is linked to the complex of HPC71_01705 [thiQ] + HPC71_01700 [thiP] + HPC71_01695 [thiB] (relation type not given)
  Molybdate is linked to the complex of HPC71_04825 [modC] + modB + modA (relation type not given)
  L-Glutamate is linked to the complex of HPC71_03540 [gluA] + HPC71_03525 [gluD] + HPC71_03530 [gluC] + HPC71_03535 [gluB] (relation type not given)
  Maltose/Maltodextrin is linked to ugpC (relation type not given)
  Betaine/Choline/L-Proline is linked to the complex of HPC71_01790 [opuA] + HPC71_01795 [opuBD]/HPC71_01800 [opuBD] + HPC71_01805 [opuC] (relation type not given)
  Galactose oligosaccharide/Cyclomaltodextrin/Maltodextrin is linked to ugpC (relation type not given)
  L-Valine/L-Leucine/L-Isoleucine is linked to the complex of HPC71_08290 [livF] group (HPC71_08290 [livF], HPC71_13665 [livF], HPC71_17330 [livF], HPC71_18030 [livF], HPC71_19675 [livF]) + HPC71_19680 [livG] group (HPC71_19680 [livG], HPC71_08285 [livG], HPC71_13660 [livG], HPC71_17325 [livG], HPC71_18035 [livG]) + HPC71_18040 [livH] group (HPC71_18040 [livH], HPC71_08280 [livM], HPC71_13675 [livM], HPC71_17340 [livM], HPC71_19680 [livG]) + HPC71_08270 [livH] group (HPC71_08270 [livH], HPC71_13670 [livH], HPC71_17335 [livH], HPC71_18040 [livH], HPC71_19685 [livH]) + HPC71_08295 [livK] group (HPC71_08295 [livK], HPC71_13655 [livK], HPC71_17345 [livK], HPC71_19690 [livK]) (relation type not given)
  Melibiose/Raffinose/Isomaltotriose is linked to the complex of ugpC + HPC71_19650 [msmG] + HPC71_19655 [msmF] + HPC71_19660 [msmE] (relation type not given)
  Mannitol/D-Sorbitol is linked to ugpC (relation type not given)
  Sucrose/Maltose/alpha,alpha-Trehalose is linked to the complex of HPC71_04695 [aglE] + ugpC + HPC71_04705 [aglG] + HPC71_04700 [aglF] (relation type not given)
  alpha,alpha-Trehalose/Maltose is linked to the complex of HPC71_04790 [thuG] + HPC71_04795 [thuF] + HPC71_04800 [thuE] (relation type not given)
  Cellobiose is linked to ugpC (relation type not given)
  alpha-1,5-L-Arabinobiose/alpha-1,5-L-Arabinotriose/alpha-1,5-L-Arabinotetraose is linked to ugpC (relation type not given)
  Chitobiose is linked to ugpC (relation type not given)
  Phospholipid is linked to the complex of HPC71_02875 [mlaF] + HPC71_02880 [mlaE] group (HPC71_02880 [mlaE], HPC71_02885 [mlaE], HPC71_09045 [mlaE], HPC71_09050 [mlaE], HPC71_09155 [mlaE], HPC71_09160 [mlaE]) + HPC71_02890 [mlaD] group (HPC71_02890 [mlaD], HPC71_02895 [mlaD], HPC71_02900 [mlaD], HPC71_02905 [mlaD], HPC71_02910 [mlaD], HPC71_02915 [mlaD], HPC71_09055 [mlaD], HPC71_09060 [mlaD], HPC71_09065 [mlaD], HPC71_09070 [mlaD], HPC71_09075 [mlaD], HPC71_09080 [mlaD], HPC71_09165 [mlaD], HPC71_09170 [mlaD], HPC71_09175 [mlaD], HPC71_09180 [mlaD], HPC71_09185 [mlaD], HPC71_09190 [mlaD]) (relation type not given)
  Coelichelin/Fe-enterobactin is linked to the complex of HPC71_06780 [fagD]/HPC71_13000 [fagD]/HPC71_15205 [fagD] + HPC71_06765 [fepD]/HPC71_13005 [fepD]/HPC71_15195 [fepD] + HPC71_13015 [fepC]/HPC71_15185 [fepC] + HPC71_06770 [fepG]/HPC71_13010 [fepG]/HPC71_15190 [fepG] (relation type not given)
  D-Glucose/D-Mannose is linked to ugpC (relation type not given)
  Adenosine/Inosine/Uridine is linked to the complex of HPC71_03410 [bmpA]/HPC71_16745 [bmpA]/HPC71_18210 [bmpA] + HPC71_03425 [nupC]/HPC71_16730 [nupC]/HPC71_18195 [nupC] + HPC71_03415 [nupA]/HPC71_16740 [nupA]/HPC71_18205 [nupA] + HPC71_03420 [nupB]/HPC71_16735 [nupB]/HPC71_18200 [nupB] (relation type not given)
  Zinc cation is linked to the complex of HPC71_14320 [znuC] + HPC71_14325 [znuB] + HPC71_14315 [znuA] (relation type not given)
  D-Xylose is linked to the complex of HPC71_01525 [xylG] + HPC71_01530 [xylH] + HPC71_01520 [xylF] (relation type not given)
  AI-2/D-Ribose/D-Xylose is linked to the complex of HPC71_02700 [rbsA]/HPC71_03655 [rbsA]/HPC71_13550 [rbsA] + HPC71_02705 [rbsC]/HPC71_03660 [rbsC]/HPC71_13545 [rbsC] + HPC71_02695 [rbsB]/HPC71_03665 [rbsB]/HPC71_13555 [rbsB] (relation type not given)
  Cobalt ion is linked to cbiQ (relation type not given)
  Nickel is linked to cbiQ (relation type not given)
  Biotin is linked to the complex of HPC71_06830 [bioN] + HPC71_06835 [bioM] + HPC71_06840 [bioY] (relation type not given)
  Biotin is linked to the complex of HPC71_06635 [ecfT] + HPC71_06840 [bioY] (relation type not given)

## Genes
  HPC71_02250: sulfate ABC transporter substrate-binding protein [K23163]
  cysT (HPC71_02255): sulfate ABC transporter permease subunit CysT [K02046]
  HPC71_02260: sulfate ABC transporter permease [K02047]
  HPC71_02265: sulfate ABC transporter ATP-binding protein [K02045; EC 7.3.2.3]
  HPC71_01565: ABC transporter substrate-binding protein [K15553]
  HPC71_11905: ABC transporter substrate-binding protein [K15553]
  HPC71_11895: ABC transporter permease [K15554]
  HPC71_11900: ABC transporter ATP-binding protein [K15555; EC 7.6.2.14]
  HPC71_03375: ABC transporter substrate-binding protein [K15598]
  modA (HPC71_04835): molybdate ABC transporter substrate-binding protein [K02020]
  modB (HPC71_04830): molybdate ABC transporter permease subunit [K02018]
  HPC71_04825: ABC transporter ATP-binding protein [K02017; EC 7.3.2.5]
  HPC71_01695: thiamine ABC transporter substrate-binding protein [K02064]
  HPC71_01700: iron ABC transporter permease [K02063]
  HPC71_01705: ABC transporter ATP-binding protein [K02062; EC 7.6.2.15]
  HPC71_07270: spermidine/putrescine ABC transporter substrate-binding protein [K11069]
  HPC71_07285: ABC transporter permease [K11070]
  HPC71_07280: ABC transporter permease [K11071]
  HPC71_07275: ABC transporter ATP-binding protein [K11072; EC 7.6.2.11]
  HPC71_01805: ABC transporter substrate-binding protein [K05845]
  HPC71_01795: ABC transporter permease [K05846]
  HPC71_01800: ABC transporter permease subunit [K05846]
  HPC71_01790: ATP-binding cassette domain-containing protein [K05847; EC 7.6.2.9]
  ugpC (HPC71_04785): sn-glycerol-3-phosphate ABC transporter ATP-binding protein UgpC [K10112; EC 7.5.2.-]
  ugpC (HPC71_04805): sn-glycerol-3-phosphate ABC transporter ATP-binding protein UgpC [K10112; EC 7.5.2.-]
  HPC71_19660: extracellular solute-binding protein [K10117]
  HPC71_19655: sugar ABC transporter permease [K10118]
  HPC71_19650: carbohydrate ABC transporter permease [K10119]
  HPC71_04695: carbohydrate ABC transporter substrate-binding protein [K10232]
  HPC71_04700: sugar ABC transporter permease [K10233]
  HPC71_04705: carbohydrate ABC transporter permease [K10234]
  HPC71_04800: extracellular solute-binding protein [K10236]
  HPC71_04795: sugar ABC transporter permease [K10237]
  HPC71_04790: carbohydrate ABC transporter permease [K10238]
  HPC71_02890: MCE family protein [K02067]
  HPC71_02895: MCE family protein [K02067]
  HPC71_02900: MCE family protein [K02067]
  HPC71_02905: MCE family protein [K02067]
  HPC71_02910: MCE family protein [K02067]
  HPC71_02915: MCE family protein [K02067]
  HPC71_09055: MCE family protein [K02067]
  HPC71_09060: MCE family protein [K02067]
  HPC71_09065: MCE family protein [K02067]
  HPC71_09070: MCE family protein [K02067]
  HPC71_09075: MCE family protein [K02067]
  HPC71_09080: MCE family protein [K02067]
  HPC71_09165: MCE family protein [K02067]
  HPC71_09170: MCE family protein [K02067]
  HPC71_09175: MCE family protein [K02067]
  HPC71_09180: MCE family protein [K02067]
  HPC71_09185: MCE family protein [K02067]
  HPC71_09190: MCE family protein [K02067]
  HPC71_02880: ABC transporter permease [K02066]
  HPC71_02885: ABC transporter permease [K02066]
  HPC71_09045: ABC transporter permease [K02066]
  HPC71_09050: ABC transporter permease [K02066]
  HPC71_09155: ABC transporter permease [K02066]
  HPC71_09160: ABC transporter permease [K02066]
  HPC71_02875: ABC transporter ATP-binding protein [K02065]
  HPC71_03410: BMP family protein [K07335]
  HPC71_16745: BMP family ABC transporter substrate-binding protein [K07335]
  HPC71_18210: BMP family protein [K07335]
  HPC71_03420: ABC transporter permease [K23535]
  HPC71_16735: ABC transporter permease [K23535]
  HPC71_18200: ABC transporter permease [K23535]
  HPC71_03425: ABC transporter permease [K23536]
  HPC71_16730: ABC transporter permease [K23536]
  HPC71_18195: ABC transporter permease [K23536]
  HPC71_03415: ABC transporter ATP-binding protein [K23537]
  HPC71_16740: ABC transporter ATP-binding protein [K23537]
  HPC71_18205: ABC transporter ATP-binding protein [K23537]
  HPC71_02695: sugar ABC transporter substrate-binding protein [K10439]
  HPC71_03665: substrate-binding domain-containing protein [K10439]
  HPC71_13555: sugar ABC transporter substrate-binding protein [K10439]
  HPC71_02705: ABC transporter permease [K10440]
  HPC71_03660: ABC transporter permease [K10440]
  HPC71_13545: ABC transporter permease [K10440]
  HPC71_02700: sugar ABC transporter ATP-binding protein [K10441; EC 7.5.2.7]
  HPC71_03655: sugar ABC transporter ATP-binding protein [K10441; EC 7.5.2.7]
  HPC71_13550: sugar ABC transporter ATP-binding protein [K10441; EC 7.5.2.7]
  HPC71_01520: substrate-binding domain-containing protein [K10543]
  HPC71_01530: ABC transporter permease [K10544]
  HPC71_01525: sugar ABC transporter ATP-binding protein [K10545; EC 7.5.2.10]
  HPC71_05700: phosphate ABC transporter substrate-binding protein PstS [K02040]
  pstC (HPC71_05705): phosphate ABC transporter permease subunit PstC [K02037]
  pstA (HPC71_05710): phosphate ABC transporter permease PstA [K02038]
  HPC71_05715: phosphate ABC transporter ATP-binding protein [K02036; EC 7.3.2.1]
  HPC71_16690: putative selenate ABC transporter substrate-binding protein [K02044]
  HPC71_16680: ABC transporter permease subunit [K02042]
  HPC71_16685: ATP-binding cassette domain-containing protein [K02041; EC 7.3.2.2]
  HPC71_03535: glutamate ABC transporter substrate-binding protein [K10005]
  HPC71_03530: amino acid ABC transporter permease [K10006]
  HPC71_03525: amino acid ABC transporter permease [K10007]
  HPC71_03540: amino acid ABC transporter ATP-binding protein [K10008; EC 7.4.2.1]
  HPC71_08295: ABC transporter substrate-binding protein [K01999]
  HPC71_13655: ABC transporter substrate-binding protein [K01999]
  HPC71_17345: ABC transporter substrate-binding protein [K01999]
  HPC71_19690: amino acid ABC transporter substrate-binding protein [K01999]
  HPC71_08270: branched-chain amino acid ABC transporter permease [K01997]
  HPC71_13670: branched-chain amino acid ABC transporter permease [K01997]
  HPC71_17335: branched-chain amino acid ABC transporter permease [K01997]
  HPC71_18040: ABC transporter permease [K01997, K01998]
  HPC71_19685: branched-chain amino acid ABC transporter permease [K01997]
  HPC71_08280: branched-chain amino acid ABC transporter permease [K01998]
  HPC71_13675: branched-chain amino acid ABC transporter permease [K01998]
  HPC71_17340: branched-chain amino acid ABC transporter permease [K01998]
  HPC71_19680: branched-chain amino acid ABC transporter ATP-binding protein/permease [K01995, K01998]
  HPC71_08285: ABC transporter ATP-binding protein [K01995]
  HPC71_13660: ABC transporter ATP-binding protein [K01995]
  HPC71_17325: ABC transporter ATP-binding protein [K01995]
  HPC71_18035: ABC transporter ATP-binding protein [K01995]
  HPC71_08290: ABC transporter ATP-binding protein [K01996]
  HPC71_13665: ABC transporter ATP-binding protein [K01996]
  HPC71_17330: ABC transporter ATP-binding protein [K01996]
  HPC71_18030: ABC transporter ATP-binding protein [K01996]
  HPC71_19675: ATP-binding cassette domain-containing protein [K01996]
  HPC71_06780: iron-siderophore ABC transporter substrate-binding protein [K25286]
  HPC71_13000: iron-siderophore ABC transporter substrate-binding protein [K25286]
  HPC71_15205: ABC transporter substrate-binding protein [K25286]
  HPC71_06765: iron ABC transporter permease [K23186]
  HPC71_13005: iron ABC transporter permease [K23186]
  HPC71_15195: iron chelate uptake ABC transporter family permease subunit [K23186]
  HPC71_06770: iron chelate uptake ABC transporter family permease subunit [K23187]
  HPC71_13010: iron ABC transporter permease [K23187]
  HPC71_15190: iron chelate uptake ABC transporter family permease subunit [K23187]
  HPC71_13015: ABC transporter ATP-binding protein [K23188; EC 7.2.2.17, 7.2.2.-]
  HPC71_15185: ABC transporter ATP-binding protein [K23188; EC 7.2.2.17, 7.2.2.-]
  HPC71_14315: zinc ABC transporter substrate-binding protein [K09815]
  HPC71_14325: metal ABC transporter permease [K09816]
  HPC71_14320: ABC transporter ATP-binding protein [K09817; EC 7.2.2.20]
  cbiQ (HPC71_05955): cobalt ECF transporter T component CbiQ [K02008]
  HPC71_06840: biotin transporter BioY [K03523]
  HPC71_06830: energy-coupling factor transporter transmembrane protein EcfT [K16783]
  HPC71_06835: ABC transporter ATP-binding protein [K16784; EC 7.6.2.-]
  HPC71_06635: energy-coupling factor transporter transmembrane protein EcfT [K16785]
  HPC71_16220: ABC transporter permease [K09690]
  HPC71_16215: ABC transporter ATP-binding protein [K09691; EC 7.5.2.14]
  HPC71_12895: ABC transporter permease [K09694]
  HPC71_12900: ABC transporter permease [K09694]
  HPC71_12905: ABC transporter ATP-binding protein [K09695]
  HPC71_02640: FtsX-like permease family protein [K09813]
  HPC71_02645: ABC transporter ATP-binding protein [K09814; EC 7.6.2.-]
  HPC71_13250: ABC transporter ATP-binding protein [K20459]
  HPC71_05565: FtsX-like permease family protein [K09811]
  ftsE (HPC71_05560): cell division ATP-binding protein FtsE [K09812]
  cydD (HPC71_12720): thiol reductant ABC exporter subunit CydD [K16014]

## Compounds on the reference map, across all species
Orthophosphate; L-Glutamate; D-Glucose; Heme; Manganese; Glycine; Zinc cation; L-Alanine; L-Lysine; L-Aspartate; Glutathione; Sulfate; L-Arginine; L-Glutamine; L-Serine; Copper; L-Ornithine; L-Phenylalanine; Urea; Nitrite; Sucrose; sn-Glycerol 3-phosphate; D-Fructose; Oligopeptide; Dipeptide; Choline; Glycerol; Biotin; D-Ribose; L-Leucine; Putrescine; L-Histidine; myo-Inositol; N-Acetyl-D-glucosamine; L-Proline; L-Amino acid; D-Mannose; Cobalt ion; D-Xylose; L-Valine; Cellobiose; L-Threonine; Maltose; Adenosine; Lactose; Nitrate; Taurine; Riboflavin; L-Arabinose; HCO3-; Nickel; Inosine; Uridine; Spermidine; Thiosulfate; Deoxyguanosine; D-Galacturonate; Lipopolysaccharide; Thiamine; Xylitol; Guanosine; Mannitol; L-Isoleucine; 5-Aminolevulinate; Pectate; Cytidine; Carnitine; L-Cystine; Raffinose; Erythritol; Deoxyuridine; Deoxyadenosine; Betaine; D-Sorbitol; D-Methionine; Phospholipid; Deoxycytidine; Choline sulfate; Cyclomaltodextrin; alpha,alpha-Trehalose; Orthophosphoric monoester; Hydroxyproline; Inositol 1-phosphate; 4-Trimethylammoniobutanoate; 4-Amino-5-hydroxymethyl-2-methylpyrimidine; Sodium cation; Cyanate; D-Allose; Phthalate; Xylobiose; Bacitracin; Chitobiose; Nopaline; D-Rhamnose; Xanthosine; Lipoprotein; Maltotriose; Maltodextrin; Oleandomycin; Isomaltotriose; Digalacturonate; 2-Aminoethylphosphonate; Galactose oligosaccharide; Methyl beta-D-galactoside; (E)-4-(Trimethylammonio)but-2-enoate; Octopine; Ciprofloxacin; Melibiose; Deoxyinosine; Vitamin B12; Fe(III)hydroxamate; Fe(III)dicitrate; Fe-enterobactin; Molybdate; Norfloxacin; Capsular polysaccharide; Lipo-oligosaccharide; Teichoic acid; Hemine; Sparfloxacin; Moxifloxacin; Polymyxin B; Colistin sulfate; Fe2+; Fe3+; Alkanesulfonate; Coelichelin; AI-2; Mannopine; Nickel(2+); N-Formyl-4-amino-5-aminomethyl-2-methylpyrimidine; alpha-1,5-L-Arabinobiose; alpha-1,5-L-Arabinotriose; alpha-1,5-L-Arabinotetraose; Aldotetraouronic acid; Tungstate; D-Galactofuranose; S-Methyl-L-cysteine; Maltotetraose
